Pathway: Fatty acid biosynthesis - Nelumbo nucifera (sacred lotus)
KEGG pathway nnu00061
Organism: Nelumbo nucifera (sacred lotus) (Eukaryotes > Plants > Eudicots > Lotus family)
Genes are placed on KEGG's reference pathway by orthology. The organism may not use every step.
Class: Metabolism > Lipid metabolism

Fatty acid biosynthesis, elongation (module M00083, complete in this genome):
1) Acetyl-[acyl-carrier protein] + Malonyl-[acyl-carrier protein] => Acetoacetyl-[acp]. Acetyl-[acyl-carrier protein] + Malonyl-[acyl-carrier protein] <=> Acetoacetyl-[acp] + CO2 + Acyl-carrier protein (R04355, EC 2.3.1.179). Catalysed by 3-oxoacyl-[acyl-carrier-protein] synthase II: KASI (104585947), 104590208, 104600487, 104609302, 104610207.
2) Acetoacetyl-[acp] <=> (3R)-3-Hydroxybutanoyl-[acyl-carrier protein]. (3R)-3-Hydroxybutanoyl-[acyl-carrier protein] + NADP+ <=> Acetoacetyl-[acp] + NADPH + H+ (R04533, EC 1.1.1.100). Catalysed by 3-oxoacyl-[acyl-carrier protein] reductase: 104591645, 104592953, 104609121, 104611159, 104611162.
3) (3R)-3-Hydroxybutanoyl-[acyl-carrier protein] <=> But-2-enoyl-[acyl-carrier protein]. (3R)-3-Hydroxybutanoyl-[acyl-carrier protein] <=> But-2-enoyl-[acyl-carrier protein] + H2O (R04428, EC 4.2.1.59). Catalysed by 3-hydroxyacyl-[acyl-carrier-protein] dehydratase: 104600100, 104605933.
4) But-2-enoyl-[acyl-carrier protein] <=> Butyryl-[acp]. Butyryl-[acp] + NAD+ <=> But-2-enoyl-[acyl-carrier protein] + NADH + H+ (R04429, EC 1.3.1.9). Catalysed by enoyl-[acyl-carrier protein] reductase I: MOD1 (104603532). Alternatively: Butyryl-[acp] + NADP+ <=> But-2-enoyl-[acyl-carrier protein] + NADPH + H+ (R04430, EC 1.3.1.10, 1.3.1.-). Catalysed by enoyl-[acyl-carrier protein] reductase I: MOD1; mitochondrial enoyl-[acyl-carrier protein] reductase / trans-2-enoyl-CoA reductase: 104594723.
5) Butyryl-[acp] + Malonyl-[acyl-carrier protein] => 3-Oxohexanoyl-[acp]. Butyryl-[acp] + Malonyl-[acyl-carrier protein] <=> 3-Oxohexanoyl-[acp] + CO2 + Acyl-carrier protein (R04952, EC 2.3.1.179). Catalysed by 3-oxoacyl-[acyl-carrier-protein] synthase II: KASI, 104590208, 104600487, 104609302, 104610207.
6) 3-Oxohexanoyl-[acp] <=> (3R)-3-Hydroxyhexanoyl-[acyl-carrier protein]. (3R)-3-Hydroxyhexanoyl-[acyl-carrier protein] + NADP+ <=> 3-Oxohexanoyl-[acp] + NADPH + H+ (R04953, EC 1.1.1.100). Catalysed by 3-oxoacyl-[acyl-carrier protein] reductase: 104591645, 104592953, 104609121, 104611159, 104611162.
7) (3R)-3-Hydroxyhexanoyl-[acyl-carrier protein] <=> trans-Hex-2-enoyl-[acp]. (3R)-3-Hydroxyhexanoyl-[acyl-carrier protein] <=> trans-Hex-2-enoyl-[acp] + H2O (R04954, EC 4.2.1.59). Catalysed by 3-hydroxyacyl-[acyl-carrier-protein] dehydratase: 104600100, 104605933.
8) trans-Hex-2-enoyl-[acp] <=> Hexanoyl-[acp]. Hexanoyl-[acp] + NAD+ <=> trans-Hex-2-enoyl-[acp] + NADH + H+ (R04955, EC 1.3.1.9). Catalysed by enoyl-[acyl-carrier protein] reductase I: MOD1. Alternatively: Hexanoyl-[acp] + NADP+ <=> trans-Hex-2-enoyl-[acp] + NADPH + H+ (R04956, EC 1.3.1.10, 1.3.1.-). Catalysed by enoyl-[acyl-carrier protein] reductase I: MOD1; mitochondrial enoyl-[acyl-carrier protein] reductase / trans-2-enoyl-CoA reductase: 104594723.
9) Hexanoyl-[acp] + Malonyl-[acyl-carrier protein] => 3-Oxooctanoyl-[acp]. Hexanoyl-[acp] + Malonyl-[acyl-carrier protein] <=> 3-Oxooctanoyl-[acp] + CO2 + Acyl-carrier protein (R04957, EC 2.3.1.179). Catalysed by 3-oxoacyl-[acyl-carrier-protein] synthase II: KASI, 104590208, 104600487, 104609302, 104610207.
10) 3-Oxooctanoyl-[acp] <=> (3R)-3-Hydroxyoctanoyl-[acyl-carrier protein]. (3R)-3-Hydroxyoctanoyl-[acyl-carrier protein] + NADP+ <=> 3-Oxooctanoyl-[acp] + NADPH + H+ (R04536, EC 1.1.1.100). Catalysed by 3-oxoacyl-[acyl-carrier protein] reductase: 104591645, 104592953, 104609121, 104611159, 104611162.
11) (3R)-3-Hydroxyoctanoyl-[acyl-carrier protein] <=> trans-Oct-2-enoyl-[acp]. (3R)-3-Hydroxyoctanoyl-[acyl-carrier protein] <=> trans-Oct-2-enoyl-[acp] + H2O (R04537, EC 4.2.1.59). Catalysed by 3-hydroxyacyl-[acyl-carrier-protein] dehydratase: 104600100, 104605933.
12) trans-Oct-2-enoyl-[acp] <=> Octanoyl-[acp]. Octanoyl-[acp] + NAD+ <=> trans-Oct-2-enoyl-[acp] + NADH + H+ (R04958, EC 1.3.1.9). Catalysed by enoyl-[acyl-carrier protein] reductase I: MOD1. Alternatively: Octanoyl-[acp] + NADP+ <=> trans-Oct-2-enoyl-[acp] + NADPH + H+ (R04959, EC 1.3.1.10, 1.3.1.-). Catalysed by enoyl-[acyl-carrier protein] reductase I: MOD1; mitochondrial enoyl-[acyl-carrier protein] reductase / trans-2-enoyl-CoA reductase: 104594723.
13) Octanoyl-[acp] + Malonyl-[acyl-carrier protein] => 3-Oxodecanoyl-[acp]. Octanoyl-[acp] + Malonyl-[acyl-carrier protein] <=> 3-Oxodecanoyl-[acp] + CO2 + Acyl-carrier protein (R04960, EC 2.3.1.179). Catalysed by 3-oxoacyl-[acyl-carrier-protein] synthase II: KASI, 104590208, 104600487, 104609302, 104610207.
14) 3-Oxodecanoyl-[acp] <=> (3R)-3-Hydroxydecanoyl-[acyl-carrier protein]. (3R)-3-Hydroxydecanoyl-[acyl-carrier protein] + NADP+ <=> 3-Oxodecanoyl-[acp] + NADPH (R04534, EC 1.1.1.100). Catalysed by 3-oxoacyl-[acyl-carrier protein] reductase: 104591645, 104592953, 104609121, 104611159, 104611162.
15) (3R)-3-Hydroxydecanoyl-[acyl-carrier protein] <=> trans-Dec-2-enoyl-[acp]. (3R)-3-Hydroxydecanoyl-[acyl-carrier protein] <=> trans-Dec-2-enoyl-[acp] + H2O (R04535, EC 4.2.1.59). Catalysed by 3-hydroxyacyl-[acyl-carrier-protein] dehydratase: 104600100, 104605933.
16) trans-Dec-2-enoyl-[acp] <=> Decanoyl-[acp]. Decanoyl-[acp] + NAD+ <=> trans-Dec-2-enoyl-[acp] + NADH + H+ (R04961, EC 1.3.1.9). Catalysed by enoyl-[acyl-carrier protein] reductase I: MOD1. Alternatively: Decanoyl-[acp] + NADP+ <=> trans-Dec-2-enoyl-[acp] + NADPH + H+ (R04962, EC 1.3.1.10, 1.3.1.-). Catalysed by enoyl-[acyl-carrier protein] reductase I: MOD1; mitochondrial enoyl-[acyl-carrier protein] reductase / trans-2-enoyl-CoA reductase: 104594723.
17) Decanoyl-[acp] + Malonyl-[acyl-carrier protein] => 3-Oxododecanoyl-[acp]. Decanoyl-[acp] + Malonyl-[acyl-carrier protein] <=> 3-Oxododecanoyl-[acp] + CO2 + Acyl-carrier protein (R04963, EC 2.3.1.179). Catalysed by 3-oxoacyl-[acyl-carrier-protein] synthase II: KASI, 104590208, 104600487, 104609302, 104610207.
18) 3-Oxododecanoyl-[acp] <=> (3R)-3-Hydroxydodecanoyl-[acyl-carrier protein]. (3R)-3-Hydroxydodecanoyl-[acyl-carrier protein] + NADP+ <=> 3-Oxododecanoyl-[acp] + NADPH + H+ (R04964, EC 1.1.1.100). Catalysed by 3-oxoacyl-[acyl-carrier protein] reductase: 104591645, 104592953, 104609121, 104611159, 104611162.
19) (3R)-3-Hydroxydodecanoyl-[acyl-carrier protein] <=> trans-Dodec-2-enoyl-[acp]. (3R)-3-Hydroxydodecanoyl-[acyl-carrier protein] <=> trans-Dodec-2-enoyl-[acp] + H2O (R04965, EC 4.2.1.59). Catalysed by 3-hydroxyacyl-[acyl-carrier-protein] dehydratase: 104600100, 104605933.
20) trans-Dodec-2-enoyl-[acp] <=> Dodecanoyl-[acyl-carrier protein]. Dodecanoyl-[acyl-carrier protein] + NAD+ <=> trans-Dodec-2-enoyl-[acp] + NADH + H+ (R04724, EC 1.3.1.9). Catalysed by enoyl-[acyl-carrier protein] reductase I: MOD1. Alternatively: Dodecanoyl-[acyl-carrier protein] + NADP+ <=> trans-Dodec-2-enoyl-[acp] + NADPH + H+ (R04725, EC 1.3.1.10, 1.3.1.-). Catalysed by enoyl-[acyl-carrier protein] reductase I: MOD1; mitochondrial enoyl-[acyl-carrier protein] reductase / trans-2-enoyl-CoA reductase: 104594723.
21) Dodecanoyl-[acyl-carrier protein] + Malonyl-[acyl-carrier protein] => 3-Oxotetradecanoyl-[acp]. Dodecanoyl-[acyl-carrier protein] + Malonyl-[acyl-carrier protein] <=> 3-Oxotetradecanoyl-[acp] + CO2 + Acyl-carrier protein (R04726, EC 2.3.1.179). Catalysed by 3-oxoacyl-[acyl-carrier-protein] synthase II: KASI, 104590208, 104600487, 104609302, 104610207.
22) 3-Oxotetradecanoyl-[acp] <=> (3R)-3-Hydroxytetradecanoyl-[acyl-carrier protein]. (3R)-3-Hydroxytetradecanoyl-[acyl-carrier protein] + NADP+ <=> 3-Oxotetradecanoyl-[acp] + NADPH + H+ (R04566, EC 1.1.1.100). Catalysed by 3-oxoacyl-[acyl-carrier protein] reductase: 104591645, 104592953, 104609121, 104611159, 104611162.
23) (3R)-3-Hydroxytetradecanoyl-[acyl-carrier protein] <=> trans-Tetradec-2-enoyl-[acp]. (3R)-3-Hydroxytetradecanoyl-[acyl-carrier protein] <=> trans-Tetradec-2-enoyl-[acp] + H2O (R04568, EC 4.2.1.59). Catalysed by 3-hydroxyacyl-[acyl-carrier-protein] dehydratase: 104600100, 104605933.
24) trans-Tetradec-2-enoyl-[acp] <=> Tetradecanoyl-[acp]. Tetradecanoyl-[acp] + NAD+ <=> trans-Tetradec-2-enoyl-[acp] + NADH + H+ (R04966, EC 1.3.1.9). Catalysed by enoyl-[acyl-carrier protein] reductase I: MOD1. Alternatively: Tetradecanoyl-[acp] + NADP+ <=> trans-Tetradec-2-enoyl-[acp] + NADPH + H+ (R04967, EC 1.3.1.10, 1.3.1.-). Catalysed by enoyl-[acyl-carrier protein] reductase I: MOD1; mitochondrial enoyl-[acyl-carrier protein] reductase / trans-2-enoyl-CoA reductase: 104594723.
25) Tetradecanoyl-[acp] + Malonyl-[acyl-carrier protein] => 3-Oxohexadecanoyl-[acp]. Tetradecanoyl-[acp] + Malonyl-[acyl-carrier protein] <=> 3-Oxohexadecanoyl-[acp] + CO2 + Acyl-carrier protein (R04968, EC 2.3.1.179). Catalysed by 3-oxoacyl-[acyl-carrier-protein] synthase II: KASI, 104590208, 104600487, 104609302, 104610207.
26) 3-Oxohexadecanoyl-[acp] <=> (3R)-3-Hydroxypalmitoyl-[acyl-carrier protein]. (3R)-3-Hydroxypalmitoyl-[acyl-carrier protein] + NADP+ <=> 3-Oxohexadecanoyl-[acp] + NADPH + H+ (R04543, EC 1.1.1.100). Catalysed by 3-oxoacyl-[acyl-carrier protein] reductase: 104591645, 104592953, 104609121, 104611159, 104611162.
27) (3R)-3-Hydroxypalmitoyl-[acyl-carrier protein] <=> trans-Hexadec-2-enoyl-[acp]. (3R)-3-Hydroxypalmitoyl-[acyl-carrier protein] <=> trans-Hexadec-2-enoyl-[acp] + H2O (R04544, EC 4.2.1.59). Catalysed by 3-hydroxyacyl-[acyl-carrier-protein] dehydratase: 104600100, 104605933.
28) trans-Hexadec-2-enoyl-[acp] <=> Hexadecanoyl-[acp]. Hexadecanoyl-[acp] + NAD+ <=> trans-Hexadec-2-enoyl-[acp] + NADH + H+ (R04969, EC 1.3.1.9). Catalysed by enoyl-[acyl-carrier protein] reductase I: MOD1. Alternatively: Hexadecanoyl-[acp] + NADP+ <=> trans-Hexadec-2-enoyl-[acp] + NADPH + H+ (R04970, EC 1.3.1.10, 1.3.1.-). Catalysed by enoyl-[acyl-carrier protein] reductase I: MOD1; mitochondrial enoyl-[acyl-carrier protein] reductase / trans-2-enoyl-CoA reductase: 104594723.

Fatty acid biosynthesis, initiation (module M00082, complete in this genome):
1) Acetyl-CoA <=> Malonyl-CoA. ATP + Acetyl-CoA + HCO3- <=> ADP + Orthophosphate + Malonyl-CoA (R00742, EC 6.4.1.2). Catalysed by acetyl-CoA carboxylase, biotin carboxylase subunit: CAC2 (104606258); acetyl-CoA carboxylase carboxyl transferase subunit alpha: 104601192, 104606040; acetyl-CoA carboxylase carboxyl transferase subunit beta: accD (10743891); acetyl-CoA carboxylase biotin carboxyl carrier protein: CAC1 (104589357), 104598832; acetyl-CoA carboxylase / biotin carboxylase 1: 104600091, 104605928.
2) Malonyl-CoA => Malonyl-[acyl-carrier protein]. Malonyl-CoA + Acyl-carrier protein <=> CoA + Malonyl-[acyl-carrier protein] (R01626, EC 2.3.1.39). Catalysed by [acyl-carrier-protein] S-malonyltransferase: EMB3147 (104602515).
3) From the substrate of step 1: Acetyl-CoA => Acetyl-[acyl-carrier protein]. Reaction R01624. No gene is listed for this step.
4) Acetyl-[acyl-carrier protein] + Malonyl-[acyl-carrier protein] => Acetoacetyl-[acp]. Reaction R04355 (KASI, 104590208, 104600487, 104609302, 104610207), as in step 1 of module M00083.
* Alternative to steps 3-4: Acetyl-CoA + Malonyl-[acyl-carrier protein] => Acetoacetyl-[acp]. Acetyl-CoA + Malonyl-[acyl-carrier protein] <=> Acetoacetyl-[acp] + CoA + CO2 (R10707, EC 2.3.1.180). Catalysed by 3-oxoacyl-[acyl-carrier-protein] synthase III: 104592246, 104595229.

Further reactions:
* Hexadecanoic acid => Palmitoyl-CoA. ATP + Hexadecanoic acid + CoA <=> AMP + Palmitoyl-CoA + Diphosphate (R01280, EC 6.2.1.3). Catalysed by long-chain-fatty-acid---CoA ligase: LACS8 (104585846), LACS9 (104587046), 104590423, LACS2 (104595813), 104596495, 104600370, 104603996, 104605020, 104607053, 104612087.
* Acyl-[acyl-carrier protein] + Malonyl-[acyl-carrier protein] => 3-Oxoacyl-[acyl-carrier protein]. Acyl-[acyl-carrier protein] + Malonyl-[acyl-carrier protein] <=> 3-Oxoacyl-[acyl-carrier protein] + CO2 + Acyl-carrier protein (R02768, EC 2.3.1.179). Catalysed by 3-oxoacyl-[acyl-carrier-protein] synthase II: KASI, 104590208, 104600487, 104609302, 104610207.
* 3-Oxoacyl-[acyl-carrier protein] <=> (3R)-3-Hydroxyacyl-[acyl-carrier protein]. (3R)-3-Hydroxyacyl-[acyl-carrier protein] + NADP+ <=> 3-Oxoacyl-[acyl-carrier protein] + NADPH + H+ (R02767, EC 1.1.1.100). Catalysed by 3-oxoacyl-[acyl-carrier protein] reductase: 104591645, 104592953, 104609121, 104611159, 104611162.
* (3R)-3-Hydroxyacyl-[acyl-carrier protein] <=> trans-2,3-Dehydroacyl-[acyl-carrier protein]. (3R)-3-Hydroxyacyl-[acyl-carrier protein] <=> trans-2,3-Dehydroacyl-[acyl-carrier protein] + H2O (R10208, EC 4.2.1.59). Catalysed by 3-hydroxyacyl-[acyl-carrier-protein] dehydratase: 104600100, 104605933.
* trans-2,3-Dehydroacyl-[acyl-carrier protein] <=> Acyl-[acyl-carrier protein]. Acyl-[acyl-carrier protein] + NAD+ <=> trans-2,3-Dehydroacyl-[acyl-carrier protein] + NADH + H+ (R01403, EC 1.3.1.9). Catalysed by enoyl-[acyl-carrier protein] reductase I: MOD1.
* trans-2,3-Dehydroacyl-[acyl-carrier protein] <=> Acyl-[acyl-carrier protein]. Acyl-[acyl-carrier protein] + NADP+ <=> trans-2,3-Dehydroacyl-[acyl-carrier protein] + NADPH + H+ (R01404, EC 1.3.1.10, 1.3.1.-). Catalysed by enoyl-[acyl-carrier protein] reductase I: MOD1; mitochondrial enoyl-[acyl-carrier protein] reductase / trans-2-enoyl-CoA reductase: 104594723.
* Hexadecanoyl-[acp] + Malonyl-[acyl-carrier protein] => 3-Oxostearoyl-[acp]. Hexadecanoyl-[acp] + Malonyl-[acyl-carrier protein] <=> 3-Oxostearoyl-[acp] + Acyl-carrier protein + CO2 (R07762, EC 2.3.1.179). Catalysed by 3-oxoacyl-[acyl-carrier-protein] synthase II: KASI, 104590208, 104600487, 104609302, 104610207.
* 3-Oxostearoyl-[acp] <=> (3R)-3-Hydroxyoctadecanoyl-[acyl-carrier protein]. 3-Oxostearoyl-[acp] + NADPH + H+ <=> (3R)-3-Hydroxyoctadecanoyl-[acyl-carrier protein] + NADP+ (R07763, EC 1.1.1.100). Catalysed by 3-oxoacyl-[acyl-carrier protein] reductase: 104591645, 104592953, 104609121, 104611159, 104611162.
* (3R)-3-Hydroxyoctadecanoyl-[acyl-carrier protein] <=> (2E)-Octadecenoyl-[acp]. (3R)-3-Hydroxyoctadecanoyl-[acyl-carrier protein] <=> (2E)-Octadecenoyl-[acp] + H2O (R07764, EC 2.3.1.-, 4.2.1.-). Catalysed by 3-hydroxyacyl-[acyl-carrier-protein] dehydratase: 104600100, 104605933.
* (2E)-Octadecenoyl-[acp] <=> Octadecanoyl-[acyl-carrier protein]. (2E)-Octadecenoyl-[acp] + NADH + H+ <=> Octadecanoyl-[acyl-carrier protein] + NAD+ (R07765, EC 1.3.1.9). Catalysed by enoyl-[acyl-carrier protein] reductase I: MOD1.
* Octadecanoyl-[acyl-carrier protein] => Oleoyl-[acyl-carrier protein]. Octadecanoyl-[acyl-carrier protein] + 2 Reduced ferredoxin + Oxygen + 2 H+ <=> Oleoyl-[acyl-carrier protein] + 2 Oxidized ferredoxin + 2 H2O (R03370, EC 1.14.19.2). Catalysed by acyl-[acyl-carrier protein] desaturase: 104586995, 104589169, 104589269, 104598225, 104607640.
* Oleoyl-[acyl-carrier protein] => (9Z)-Octadecenoic acid. Oleoyl-[acyl-carrier protein] + H2O <=> Acyl-carrier protein + (9Z)-Octadecenoic acid (R02814, EC 3.1.2.14). Catalysed by fatty acyl-ACP thioesterase A: 104590198.
* Octadecanoyl-[acyl-carrier protein] => Octadecanoic acid. Octadecanoyl-[acyl-carrier protein] + H2O <=> Acyl-carrier protein + Octadecanoic acid (R08163, EC 3.1.2.14). Catalysed by fatty acyl-ACP thioesterase A: 104590198.
* Octanoyl-[acp] => Octanoic acid. Octanoyl-[acp] + H2O <=> Acyl-carrier protein + Octanoic acid (R08157, EC 3.1.2.21). Catalysed by fatty acyl-ACP thioesterase B: FATB (104592290).
* Decanoyl-[acp] => Decanoic acid. Decanoyl-[acp] + H2O <=> Acyl-carrier protein + Decanoic acid (R08158, EC 3.1.2.21). Catalysed by fatty acyl-ACP thioesterase B: FATB.
* Dodecanoyl-[acyl-carrier protein] => Dodecanoic acid. Dodecanoyl-[acyl-carrier protein] + H2O <=> Acyl-carrier protein + Dodecanoic acid (R04014, EC 3.1.2.14, 3.1.2.21). Catalysed by fatty acyl-ACP thioesterase B: FATB.
* Tetradecanoyl-[acp] => Tetradecanoic acid. Tetradecanoyl-[acp] + H2O <=> Acyl-carrier protein + Tetradecanoic acid (R08159, EC 3.1.2.14). Catalysed by fatty acyl-ACP thioesterase B: FATB.
* Hexadecanoyl-[acp] => Hexadecanoic acid. Hexadecanoyl-[acp] + H2O <=> Acyl-carrier protein + Hexadecanoic acid (R01706, EC 3.1.2.14). Catalysed by fatty acyl-ACP thioesterase B: FATB.
* Hexadecanoyl-[acp] => Hexadecenoyl-[acyl-carrier protein]. Hexadecanoyl-[acp] + 2 Reduced ferredoxin + Oxygen + 2 H+ <=> Hexadecenoyl-[acyl-carrier protein] + 2 Oxidized ferredoxin + 2 H2O (R08161, EC 1.14.19.2). Catalysed by acyl-[acyl-carrier protein] desaturase: 104586995, 104589169, 104589269, 104598225, 104607640.
* Hexadecenoyl-[acyl-carrier protein] => (9Z)-Hexadecenoic acid. Hexadecenoyl-[acyl-carrier protein] + H2O <=> Acyl-carrier protein + (9Z)-Hexadecenoic acid (R08162, EC 3.1.2.14). Catalysed by fatty acyl-ACP thioesterase A: 104590198.
* Long-chain fatty acid => Long-chain acyl-CoA. ATP + Long-chain fatty acid + CoA <=> AMP + Diphosphate + Long-chain acyl-CoA (R00390, EC 6.2.1.3). Catalysed by long-chain-fatty-acid---CoA ligase: LACS8, LACS9, 104590423, LACS2, 104596495, 104600370, 104603996, 104605020, 104607053, 104612087.
* Malonate => Malonyl-CoA. ATP + Malonate + CoA <=> AMP + Diphosphate + Malonyl-CoA (R12300, EC 6.2.1.76, 6.2.1.-). Catalysed by malonyl-CoA/methylmalonyl-CoA synthetase: AAE13 (104595150).
* Long-chain acyl-[acyl-carrier protein] => Long-chain fatty acid. Long-chain acyl-[acyl-carrier protein] + H2O <=> Acyl-carrier protein + Long-chain fatty acid (R12329, EC 3.1.2.14, 3.1.2.21). Catalysed by fatty acyl-ACP thioesterase B: FATB; fatty acyl-ACP thioesterase A: 104590198.

Other genes on the map:
* 104588337: acyl carrier protein 2, mitochondrial-like [K03955]
* MTACP3 (104606628): acyl carrier protein 3, mitochondrial [K03955]
* MTACP-1 (104609876): acyl carrier protein 1, mitochondrial [K03955]
* MTACP2 (104612335): acyl carrier protein 2, mitochondrial [K03955]

Compounds on the reference map, across all species:
Acetyl-CoA; Malonyl-CoA; Palmitoyl-CoA; Acyl-[acyl-carrier protein]; Acyl-carrier protein; Hexadecanoic acid; Malonate; Long-chain fatty acid; 3-Oxoacyl-[acyl-carrier protein]; trans-2,3-Dehydroacyl-[acyl-carrier protein]; (9Z)-Octadecenoic acid; Oleoyl-[acyl-carrier protein]; Malonyl-[acyl-carrier protein]; (3R)-3-Hydroxyacyl-[acyl-carrier protein]; Octadecanoic acid; Decanoic acid; Dodecanoic acid; Long-chain acyl-CoA; Acetyl-[acyl-carrier protein]; Octadecanoyl-[acyl-carrier protein]; cis-Dec-3-enoyl-[acp]; But-2-enoyl-[acyl-carrier protein]; (3R)-3-Hydroxybutanoyl-[acyl-carrier protein]; (3R)-3-Hydroxydecanoyl-[acyl-carrier protein]; (3R)-3-Hydroxyoctanoyl-[acyl-carrier protein]; (3R)-3-Hydroxypalmitoyl-[acyl-carrier protein]; (3R)-3-Hydroxytetradecanoyl-[acyl-carrier protein]; Dodecanoyl-[acyl-carrier protein]; Acetoacetyl-[acp]; Butyryl-[acp]; 3-Oxohexanoyl-[acp]; (3R)-3-Hydroxyhexanoyl-[acyl-carrier protein]; trans-Hex-2-enoyl-[acp]; Hexanoyl-[acp]; 3-Oxooctanoyl-[acp]; trans-Oct-2-enoyl-[acp]; Octanoyl-[acp]; 3-Oxodecanoyl-[acp]; trans-Dec-2-enoyl-[acp]; Decanoyl-[acp]; 3-Oxododecanoyl-[acp]; (3R)-3-Hydroxydodecanoyl-[acyl-carrier protein]; trans-Dodec-2-enoyl-[acp]; 3-Oxotetradecanoyl-[acp]; trans-Tetradec-2-enoyl-[acp]; Tetradecanoyl-[acp]; 3-Oxohexadecanoyl-[acp]; trans-Hexadec-2-enoyl-[acp]; Hexadecanoyl-[acp]; Octanoic acid; Tetradecanoic acid; (9Z)-Hexadecenoic acid; 3-Oxostearoyl-[acp]; (3R)-3-Hydroxyoctadecanoyl-[acyl-carrier protein]; (2E)-Octadecenoyl-[acp]; Hexadecenoyl-[acyl-carrier protein]; Long-chain acyl-[acyl-carrier protein]; n-7 Unsaturated acyl-[acyl-carrier protein]

Modules complete in this genome:
* beta-Oxidation, acyl-CoA synthesis (M00086)
* Fatty acid biosynthesis, initiation (M00082)
* Fatty acid biosynthesis, elongation (M00083)

Related pathways:
* Citrate cycle (TCA cycle); Fatty acid elongation; Fatty acid degradation; beta-Alanine metabolism; Glycerolipid metabolism; Glycerophospholipid metabolism; Pyruvate metabolism; Lipoic acid metabolism
